A KEGG organism pathway
Organism: Beggiatoa leptomitoformis (Prokaryotes > Bacteria > other Gammaproteobacteria > Beggiatoa)
Derived from the reference map by orthology, which does not show that the pathway is active here.

Genes
  AL038_04290: hypothetical protein [K02342; EC 2.7.7.7]
  AL038_05040: PAS domain S-box protein [K02342; EC 2.7.7.7]
  AL038_05785: 3'-5' exonuclease [K02342; EC 2.7.7.7]
  AL038_08050: 3'-5' exonuclease [K02342; EC 2.7.7.7]
  dnaQ (AL038_11160): DNA polymerase III subunit epsilon [K02342; EC 2.7.7.7]
  AL038_04670: intein-containing DNA polymerase III subunit alpha [K02337; EC 2.7.7.7]
  AL038_10330: DNA polymerase III subunit gamma/tau [K02343; EC 2.7.7.7]
  AL038_03610: DNA polymerase III subunit delta' [K02341; EC 2.7.7.7]
  AL038_05090: DNA polymerase III subunit delta [K02340; EC 2.7.7.7]
  AL038_13150: DNA polymerase III subunit chi [K02339; EC 2.7.7.7]
  dnaN (AL038_00890): DNA polymerase III subunit beta [K02338; EC 2.7.7.7]
  dnaB (AL038_03340): replicative DNA helicase [K02314; EC 5.6.2.3]
  AL038_07735: DNA primase [K02316; EC 2.7.7.101]
  ssb (AL038_14045): single-stranded DNA-binding protein [K03111]
  rnhA (AL038_08545): ribonuclease HI [K03469; EC 3.1.26.4]
  rnhB (AL038_01535): ribonuclease HII [K03470; EC 3.1.26.4]
  polA (AL038_13365): DNA polymerase I [K02335; EC 2.7.7.7]
  ligA (AL038_05015): NAD-dependent DNA ligase LigA [K01972; EC 6.5.1.2]

This pathway is DNA replication - Beggiatoa leptomitoformis.
KEGG pathway blep03030
Class: Genetic Information Processing > Replication and repair

A complex network of interacting proteins and enzymes is required for DNA replication. Generally, DNA replication follows a multistep enzymatic pathway. At the DNA replication fork, a DNA helicase (DnaB or MCM complex) precedes the DNA synthetic machinery and unwinds the duplex parental DNA in cooperation with the SSB or RPA. On the leading strand, replication occurs continuously in a 5 to 3 direction, whereas on the lagging strand, DNA replication occurs discontinuously by synthesis and joining of short Okazaki fragments. In prokaryotes, the leading strand replication apparatus consists of a DNA polymerase (pol III core), a sliding clamp (beta), and a clamp loader (gamma delta complex). The DNA primase (DnaG) is needed to form RNA primers. Normally, during replication of the lagging-strand DNA template, an RNA primer is removed either by an RNase H or by the 5 to 3 exonuclease activity of DNA pol I, and the DNA ligase joins the Okazaki fragments. In eukaryotes, three DNA polymerases (alpha, delta, and epsilon) have been identified. DNA primase forms a permanent complex with DNA polymerase alpha. PCNA and RFC function as a clamp and a clamp loader. FEN 1 and RNase H1 remove the RNA from the Okazaki fragments and DNA ligase I joins the DNA.
